# Protein modification > phosphorylation > protein serine/threonine phosphatase superfamily > PPP Fe-Zn-dependent phosphatase families > Shewanella-like phosphatase (SLP)

Organism: Tarenaya hassleriana
Source: MapMan bin assignment (PLAZA 5.0)

Genes assigned to this bin (2):
- THA.LOC104812127
- THA.LOC104800768

Identifier: 18.4.25.1.8
Parent bin: Protein modification > phosphorylation > protein serine/threonine phosphatase superfamily > PPP Fe-Zn-dependent phosphatase families
